One subsystem of 16bestgem Fistulifera solaris, a genome-scale metabolic model of Fistulifera solaris: 4 reactions and 13 genes.

1. S-Adenosyl-L-methionine:ethanolamine-phosphate N-methyltransferase
   S-adenosyl-L-methionine + O-phosphoethanolamine → H+ + S-adenosyl-L-homocysteine + N-methylethanolamine phosphate  (cytosol)
   Genes: (FisN_1Hh251 and FisN_1Lh251) or (FisN_24Hh188 and FisN_24Lh188 and FisN_11Lh079 and FisN_11Hh079) or (FisN_16Lh025)

2. S-Adenosyl-L-methionine:methylethanolamine phosphate
   S-adenosyl-L-methionine + N-methylethanolamine phosphate → H+ + N-dimethylethanolamine phosphate + S-adenosyl-L-homocysteine  (cytosol)
   Genes: (FisN_16Lh025) or (FisN_1Hh251 and FisN_1Lh251) or (FisN_24Hh188 and FisN_24Lh188 and FisN_11Lh079 and FisN_11Hh079)

3. S-Adenosyl-L-methionine:phosphodimethylethanolamine
   S-adenosyl-L-methionine + N-dimethylethanolamine phosphate → S-adenosyl-L-homocysteine + H+ + phosphocholine  (cytosol)
   Genes: (FisN_1Hh251 and FisN_1Lh251) or (FisN_24Hh188 and FisN_24Lh188 and FisN_11Lh079 and FisN_11Hh079) or (FisN_16Lh025)

4. choline/ethanolamine phosphotransferase
   a 1,2-diacyl-sn-glycerol + CDP-choline ⇌ a phosphatidylcholine + CMP + H+  (cytosol)
   Genes: (FisN_4Lh550 and FisN_4Hh550) or (FisN_1Lh645 and FisN_1Hh645) or (FisN_17Hh065 and FisN_17Lh065)

Subsystem: phosphatidylcholine biosynthesis II